A KEGG organism pathway
Organism: Olsenella uli (Prokaryotes > Bacteria > Actinomycetota > Olsenella)
Genes are placed on KEGG's reference pathway by orthology. The organism may not use every step.

Interactions and regulation (reference wiring, genes placed by orthology)
- Key: -> activation, -| inhibition, => induced expression, =| repressed expression, --- binding, -+- dissociation, ..> indirect effect, -/- lost interaction, ... state change.
- Vancomycin is linked to Olsu_1025 [vanSC] (relation type not given)
- Olsu_1025 [vanSC] -> Olsu_1024 [vanRC] (phosphorylation)
- Olsu_1024 [vanRC] => Olsu_1201 [vanB]

Genes
- Olsu_1025: histidine kinase [K18350; EC 2.7.13.3]
- Olsu_1024: two component transcriptional regulator, winged helix family [K18349]
- Olsu_0004: D-alanine--D-alanine ligase [K01921; EC 6.3.2.4]
- Olsu_0166: alanine racemase [K01775; EC 5.1.1.1]
- Olsu_1201: D-alanine/D-alanine ligase [K15739; EC 6.1.2.1]
- Olsu_1102: UDP-N-acetylmuramoyl-tripeptide--D-alanyl-D-alanine ligase [K01929; EC 6.3.2.10]
- Olsu_1101: Phospho-N-acetylmuramoyl-pentapeptide-transferase [K01000; EC 2.7.8.13]
- Olsu_1098: UDP-N-acetylglucosamine--N-acetylmuramyl-(pentapeptide) pyrophosphoryl-undecaprenol N-acetylglucosamine transferase [K02563; EC 2.4.1.227]

This pathway is Vancomycin resistance - Olsenella uli.
KEGG pathway ols01502
Class: Human Diseases > Drug resistance: antimicrobial

Vancomycin (VCM) is a glycopeptide antibiotic agent that inhibits the synthesis of peptidolgycan in the production of bacterial cell walls. It is active in most Gram-positive bacteria and acts by binding to the D-Ala-D-Ala C-terminus of pentapeptide, thus blocking the addition of subunits to the peptidoglycan backbone. The resistance to VCM was first described among enterococci in the late 1980s in Europe. Subsequently, vancomycin-resistant enteococci (VRE) have been observed in many countries. The genes encoding resistance are carried on plasmids that can tranfer themselves from cell to cell and on tranponsons that can jump from plamids to the chromosome. Up to now, at least six resistance operon types are characterized, namely VanA, VanB, VanC, VanD, VanE and VanG. The VanA and VanB operons are detected on plasmids or in the chromosome, whereas the rest are found in the chromosome. In addition, Streptomyces, which is non-pathogenic, non-glycopeptide-producing actinomycete, also shows high-level resistance to VCM. In Streptomyces, novel genes (vanK and vanJ) are characterized with no counterparts found in the resistance clusters of pathogenic bacteria. The expression of vancomycin resistance pathway is induced by the VanS-VanR two component system, and D-Ala-D-Lac or D-Ala-D-Ser dipsipeptides are formed in place of D-Ala-D-Ala dipeptide. Thus, VCM cannot bind to pentadepsipeptide[D-Lac] or pentadepsipeptide[D-Ser]. The D-Ala-D-Lac variation shows high levels of resistance to VCM, especially in VanA type, wheras the D-Ala-D-Ser variation shows low levels of resistance. The modified pepidoglycan can interact with cross-linking enzymes (PBPs), thus cell wall is successfully formed.
